RNA biosynthesis > RNA polymerase II-dependent transcription > transcription co-activation > TFIId complex > TATA-box-binding component
Phyllostachys edulis, MapMan bin assignment (PLAZA 5.0)

Identifier: 15.3.4.2.1
Parent bin: RNA biosynthesis > RNA polymerase II-dependent transcription > transcription co-activation > TFIId complex

Genes assigned to this bin (6):
- PH02Gene18048
- PH02Gene17400
- PH02Gene42241
- PH02Gene36615
- PH02Gene21531
- PH02Gene31579
